A KEGG organism pathway
Organism: Actinomyces weissii (Prokaryotes > Bacteria > Actinomycetota > Actinomyces)
Projected from a reference pathway through KEGG orthologs, so not all of it need apply to this organism.

## Reaction sequence 1
1. D-Glucose 1-phosphate => dTDP-glucose. dTTP + D-Glucose 1-phosphate <=> Diphosphate + dTDP-glucose (R02328, EC 2.7.7.24). Catalysed by glucose-1-phosphate thymidylyltransferase: rfbA (JG540_08035).
2. dTDP-glucose => dTDP-4-oxo-6-deoxy-D-glucose. dTDP-glucose <=> dTDP-4-oxo-6-deoxy-D-glucose + H2O (R06513, EC 4.2.1.46). Catalysed by dTDP-glucose 4,6-dehydratase: rfbB (JG540_08145).
3. dTDP-4-oxo-6-deoxy-D-glucose <=> dTDP-4-dehydro-beta-L-rhamnose (R06514, EC 5.1.3.13). Catalysed by dTDP-4-dehydrorhamnose 3,5-epimerase/reductase: JG540_08070.
4. dTDP-4-dehydro-beta-L-rhamnose => dTDP-L-rhamnose. dTDP-L-rhamnose + NADP+ <=> dTDP-4-dehydro-beta-L-rhamnose + NADPH + H+ (R02777, EC 1.1.1.133). Catalysed by dTDP-4-dehydrorhamnose 3,5-epimerase/reductase: JG540_08070.

## Further reactions
- D-Glucose 1-phosphate <=> D-Glucose 6-phosphate (R08639, EC 5.4.2.2). Catalysed by phosphoglucomutase: JG540_09840.
- 1D-myo-Inositol 3-phosphate => myo-Inositol. 1D-myo-Inositol 3-phosphate + H2O <=> myo-Inositol + Orthophosphate (R01187, EC 3.1.3.25). Catalysed by myo-inositol-1(or 4)-monophosphatase: JG540_05695.
- myo-Inositol => 2,4,6/3,5-Pentahydroxycyclohexanone. myo-Inositol + NAD+ <=> 2,4,6/3,5-Pentahydroxycyclohexanone + NADH + H+ (R01183, EC 1.1.1.18). Catalysed by myo-inositol 2-dehydrogenase / D-chiro-inositol 1-dehydrogenase: iolG (JG540_02730), JG540_02780.
- D-Glucose => D-Glucose 6-phosphate. ATP + D-Glucose <=> ADP + D-Glucose 6-phosphate (R00299, EC 2.7.1.2). Catalysed by glucokinase: JG540_03665, JG540_06385.

This pathway is Streptomycin biosynthesis - Actinomyces weissii.
KEGG pathway awe00521
Class: Metabolism > Biosynthesis of other secondary metabolites

## Modules complete in this genome
- dTDP-L-Rha biosynthesis, Glc-1P => dTDP-L-Rha (M00793)
